# Lysine biosynthesis - Pseudactinotalea sp. HY158
KEGG pathway psei00300
Organism: Pseudactinotalea sp. HY158 (Prokaryotes > Bacteria > Actinomycetota > Pseudactinotalea)
Genes are placed on KEGG's reference pathway by orthology. The organism may not use every step.
Class: Metabolism > Amino acid metabolism

Lysine biosynthesis, DAP dehydrogenase pathway, aspartate => lysine (module M00526, complete in this genome):
Step 1: L-Aspartate => 4-Phospho-L-aspartate. ATP + L-Aspartate <=> ADP + 4-Phospho-L-aspartate (R00480, EC 2.7.2.4). Catalysed by aspartate kinase: GCE65_01605.
Step 2: 4-Phospho-L-aspartate => L-Aspartate 4-semialdehyde. L-Aspartate 4-semialdehyde + Orthophosphate + NADP+ <=> 4-Phospho-L-aspartate + NADPH + H+ (R02291, EC 1.2.1.11). Catalysed by aspartate-semialdehyde dehydrogenase: GCE65_01610.
Step 3: L-Aspartate 4-semialdehyde => (2S,4S)-4-Hydroxy-2,3,4,5-tetrahydrodipicolinate. L-Aspartate 4-semialdehyde + Pyruvate <=> (2S,4S)-4-Hydroxy-2,3,4,5-tetrahydrodipicolinate + H2O (R10147, EC 4.3.3.7). Catalysed by 4-hydroxy-tetrahydrodipicolinate synthase: GCE65_01765, GCE65_03335, dapA (GCE65_10395).
Step 4: (2S,4S)-4-Hydroxy-2,3,4,5-tetrahydrodipicolinate => 2,3,4,5-Tetrahydrodipicolinate. 2,3,4,5-Tetrahydrodipicolinate + NAD+ + H2O <=> (2S,4S)-4-Hydroxy-2,3,4,5-tetrahydrodipicolinate + NADH + H+ (R04198, EC 1.17.1.8). Catalysed by 4-hydroxy-tetrahydrodipicolinate reductase: GCE65_10425. Alternatively: 2,3,4,5-Tetrahydrodipicolinate + NADP+ + H2O <=> (2S,4S)-4-Hydroxy-2,3,4,5-tetrahydrodipicolinate + NADPH + H+ (R04199, EC 1.17.1.8). Catalysed by 4-hydroxy-tetrahydrodipicolinate reductase: GCE65_10425.
Step 5: 2,3,4,5-Tetrahydrodipicolinate => L-2-Amino-6-oxoheptanedioate. L-2-Amino-6-oxoheptanedioate <=> 2,3,4,5-Tetrahydrodipicolinate + H2O (R04336). Non-enzymatic.
Step 6: L-2-Amino-6-oxoheptanedioate <=> meso-2,6-Diaminoheptanedioate. meso-2,6-Diaminoheptanedioate + NADP+ + H2O <=> L-2-Amino-6-oxoheptanedioate + Ammonia + NADPH + H+ (R02755, EC 1.4.1.16). Catalysed by diaminopimelate dehydrogenase: GCE65_08245.
Step 7: meso-2,6-Diaminoheptanedioate => L-Lysine. meso-2,6-Diaminoheptanedioate <=> L-Lysine + CO2 (R00451, EC 4.1.1.20). Catalysed by diaminopimelate decarboxylase: lysA (GCE65_04730).

Lysine biosynthesis, succinyl-DAP pathway, aspartate => lysine (module M00016, partly present):
Step 1: L-Aspartate => 4-Phospho-L-aspartate. Reaction R00480 (GCE65_01605), as in step 1 of module M00526.
Step 2: 4-Phospho-L-aspartate => L-Aspartate 4-semialdehyde. Reaction R02291 (GCE65_01610), as in step 2 of module M00526.
Step 3: L-Aspartate 4-semialdehyde => (2S,4S)-4-Hydroxy-2,3,4,5-tetrahydrodipicolinate. Reaction R10147 (GCE65_01765, GCE65_03335, dapA), as in step 3 of module M00526.
Step 4: (2S,4S)-4-Hydroxy-2,3,4,5-tetrahydrodipicolinate => 2,3,4,5-Tetrahydrodipicolinate. Reaction R04198 (GCE65_10425), as in step 4 of module M00526. Alternatively: Reaction R04199 (GCE65_10425), as in step 4 of module M00526.
Step 5: 2,3,4,5-Tetrahydrodipicolinate => N-Succinyl-2-L-amino-6-oxoheptanedioate. Succinyl-CoA + 2,3,4,5-Tetrahydrodipicolinate + H2O <=> CoA + N-Succinyl-2-L-amino-6-oxoheptanedioate (R04365, EC 2.3.1.117). Catalysed by 2,3,4,5-tetrahydropyridine-2,6-dicarboxylate N-succinyltransferase: GCE65_04155.
Step 6: N-Succinyl-2-L-amino-6-oxoheptanedioate <=> N-Succinyl-LL-2,6-diaminoheptanedioate. N-Succinyl-LL-2,6-diaminoheptanedioate + 2-Oxoglutarate <=> N-Succinyl-2-L-amino-6-oxoheptanedioate + L-Glutamate (R04475, EC 2.6.1.17). Catalysed by acetylornithine/N-succinyldiaminopimelate aminotransferase: GCE65_05790.
Step 7: N-Succinyl-LL-2,6-diaminoheptanedioate => LL-2,6-Diaminoheptanedioate. Reaction R02734. No gene is listed for this step.
Step 8: LL-2,6-Diaminoheptanedioate <=> meso-2,6-Diaminoheptanedioate (R02735, EC 5.1.1.7). Catalysed by diaminopimelate epimerase: GCE65_10295.
Step 9: meso-2,6-Diaminoheptanedioate => L-Lysine. Reaction R00451 (lysA), as in step 7 of module M00526.

Further reactions:
2-Oxoadipate <=> L-2-Aminoadipate. L-2-Aminoadipate + 2-Oxoglutarate <=> 2-Oxoadipate + L-Glutamate (R01939, EC 2.6.1.39). Catalysed by 2-aminoadipate transaminase: GCE65_05550.
meso-2,6-Diaminoheptanedioate => UDP-N-acetylmuramoyl-L-alanyl-gamma-D-glutamyl-meso-2,6-diaminopimelate. ATP + UDP-N-acetylmuramoyl-L-alanyl-D-glutamate + meso-2,6-Diaminoheptanedioate <=> ADP + Orthophosphate + UDP-N-acetylmuramoyl-L-alanyl-gamma-D-glutamyl-meso-2,6-diaminopimelate (R02788, EC 6.3.2.13). Catalysed by UDP-N-acetylmuramoyl-L-alanyl-D-glutamate--2,6-diaminopimelate ligase: GCE65_14735.
UDP-N-acetylmuramoyl-L-alanyl-gamma-D-glutamyl-meso-2,6-diaminopimelate => UDP-N-acetylmuramoyl-L-alanyl-D-glutamyl-6-carboxy-L-lysyl-D-alanyl-D-alanine. ATP + UDP-N-acetylmuramoyl-L-alanyl-gamma-D-glutamyl-meso-2,6-diaminopimelate + D-Alanyl-D-alanine <=> ADP + Orthophosphate + UDP-N-acetylmuramoyl-L-alanyl-D-glutamyl-6-carboxy-L-lysyl-D-alanyl-D-alanine (R04617, EC 6.3.2.10). Catalysed by Alr-MurF fusion protein: alr (GCE65_13505); UDP-N-acetylmuramoyl-tripeptide--D-alanyl-D-alanine ligase: murF (GCE65_10175).
L-Homoserine <=> L-Aspartate 4-semialdehyde. L-Homoserine + NAD+ <=> L-Aspartate 4-semialdehyde + NADH + H+ (R01773, EC 1.1.1.3). Catalysed by homoserine dehydrogenase: GCE65_04735.
L-Homoserine <=> L-Aspartate 4-semialdehyde. L-Homoserine + NADP+ <=> L-Aspartate 4-semialdehyde + NADPH + H+ (R01775, EC 1.1.1.3). Catalysed by homoserine dehydrogenase: GCE65_04735.

Modules complete in this genome:
Lysine biosynthesis, DAP dehydrogenase pathway, aspartate => lysine (M00526)
